Chlorophyll biosynthesis in Rhodobacter maris

Class: Porphyrin-containing compound metabolism. Proteins placed by automatic annotation (unreviewed entries).

Member: 3,8-divinyl protochlorophyllide a 8-vinyl-reductase (NADPH) (EC 1.3.1.75). Genes: SAMN05877831_101459 (A0A285RJY2)
  protochlorophyllide a + NADP(+) = 3,8-divinyl protochlorophyllide a + NADPH + H(+) [RHEA:48884]
